lysine degradation III

Organism: Zea mays CML322
Source: MaizeGDB_E2P2_CML322 E2P2 pathway table (computationally predicted pathway/genome database)

Identifier: PWYQT-1
Pathway class: L-lysine Degradation
Evidence in the reference record: experimental
References: PMID 20501910, 23718121, 19586914, 24561575, 21296880

Summary (from the reference record of this pathway):
This pathway shares beginning steps with lysine degradation II up to the molecule glutaryl-CoA. In lysine degradation II crotonyl-CoA is subsequently generated from (E)-glutaconyl-CoA by enzyme EC 4.1.1.70. However, no such enzyme is known from plants. Recent studies in Arabidopsis instead showed that degradation of lysine leads to the generation of D-2-hydroxyglutarate [PMID 23718121, 20501910, 24561575], which was subsequently converted to 2-oxoglutarate (shown in this pathway) by a known enzyme D-2-hydroxyglutarate dehydrogenase [PMID 19586914, 21296880]. The pathway starts in the cytosol and requires an unknown mitochondrial membrane transporter. The Arabidopsis mitochondrial D-2-hydroxyglutarate dehydrogenase is stereospecific. It is a homodimer, contains one FAD per monomer [PMID 19586914]. An electron acceptor is needed for the enzyme activity. The purified enzyme had no activity with NAD(P) or cytochrome c [PMID 19586914]. The in-vivo electron acceptor is the ETF-ETFQO complex located at the mitochondrial inner membrane which then pass the electron onto the respiratory chain. The product 2-oxoglutarate enters the TCA cycle.

Reaction steps:
1. L-lysine + 2-oxoglutarate + NADPH + H+ => H2O + NADP+ + L-saccharopine (EC 1.5.1.8; 1.5.1.8-RXN)
   no enzyme is linked to this step in the database
2. L-saccharopine + H2O + NAD+ => L-glutamate + (S)-2-amino-6-oxohexanoate + NADH + H+ (EC 1.5.1.9; 1.5.1.9-RXN)
   enzyme: saccharopine dehydrogenase (NAD(+), L-glutamate-forming), encoded by Zm00025ab133490, Zm00025ab133500, Zm00025ab200260, Zm00025ab267710, Zm00025ab286130
3. H2O + (S)-2-amino-6-oxohexanoate + NAD+ => 2 H+ + L-2-aminoadipate + NADH (EC 1.2.1.31; ALLYSINE-DEHYDROG-RXN)
   no enzyme is linked to this step in the database
4. L-2-aminoadipate + 2-oxoglutarate => L-glutamate + 2-oxoadipate (EC 2.6.1.39; 2-AMINOADIPATE-AMINOTRANSFERASE-RXN)
   no enzyme is linked to this step in the database
5. 2-oxoadipate + NAD+ + coenzyme A => CO2 + NADH + glutaryl-CoA (EC 1.2.1; 2-KETO-ADIPATE-DEHYDROG-RXN)
   no enzyme is linked to this step in the database
6. glutaryl-CoA + phosphate + ADP => coenzyme A + glutarate + ATP (EC 6.2.1; RXNQT-1)
   no enzyme is linked to this step in the database
7. glutarate + an oxidized electron carrier => (E)-glutaconate + a reduced two electron carrier (EC 1.3; RXNQT-2)
   no enzyme is linked to this step in the database
8. (E)-glutaconate + H2O => (R)-2-hydroxyglutarate (EC 4.2.1; RXNQT-3)
   no enzyme is linked to this step in the database
9. (R)-2-hydroxyglutarate + an oxidized electron carrier => 2-oxoglutarate + a reduced two electron carrier (EC 1.1.99.39; RXN-14932)
   enzyme: D-2-hydroxyglutarate dehydrogenase, encoded by Zm00025ab312920

Genes (6): Zm00025ab133490, Zm00025ab133500, Zm00025ab200260, Zm00025ab267710, Zm00025ab286130, Zm00025ab312920
